Fatty acid biosynthesis in Paraburkholderia silviterrae

Class: Lipid metabolism. Proteins placed by automatic annotation (unreviewed entries).

Member: enoyl-[acyl-carrier-protein] reductase (NADH) (EC 1.3.1.9). Genes: fabI (EYW47_12805, A0A4R5MA76), fabI (EYW47_12045, A0A4R5MBQ0)
  a 2,3-saturated acyl-[ACP] + NAD(+) = a (2E)-enoyl-[ACP] + NADH + H(+) [RHEA:10240]
Member: enoyl-[acyl-carrier-protein] reductase (NADH) (EC 1.3.1.9); trans-2-enoyl-CoA reductase (NAD(+)) (EC 1.3.1.44). Genes: fabV (EYW47_37475, A0A4R5LYP0)
  a 2,3-saturated acyl-[ACP] + NAD(+) = a (2E)-enoyl-[ACP] + NADH + H(+) [RHEA:10240]
  a 2,3-saturated acyl-CoA + NAD(+) = a (2E)-enoyl-CoA + NADH + H(+) [RHEA:18177]
Member: beta-ketoacyl-[acyl-carrier-protein] synthase III (EC 2.3.1.180). Genes: fabH (EYW47_10105, A0A4V2ZZD9)
  malonyl-[ACP] + acetyl-CoA + H(+) = 3-oxobutanoyl-[ACP] + CO2 + CoA [RHEA:12080]
Member: 3-oxoacyl-[acyl-carrier-protein] reductase (EC 1.1.1.100). Genes: fabG (EYW47_10115, A0A4R5ME01)
  a (3R)-hydroxyacyl-[ACP] + NADP(+) = a 3-oxoacyl-[ACP] + NADPH + H(+) [RHEA:17397]
Member: beta-ketoacyl-[acyl-carrier-protein] synthase I (EC 2.3.1.41); beta-ketoacyl-[acyl-carrier-protein] synthase II (EC 2.3.1.179). Genes: fabF (EYW47_10125, A0A4R5MD12)
  a fatty acyl-[ACP] + malonyl-[ACP] + H(+) = a 3-oxoacyl-[ACP] + holo-[ACP] + CO2 [RHEA:22836]
  (9Z)-hexadecenoyl-[ACP] + malonyl-[ACP] + H(+) = 3-oxo-(11Z)-octadecenoyl-[ACP] + holo-[ACP] + CO2 [RHEA:55040]
Other members. Genes: EYW47_33980 (A0A4R5M0E0), acpP (EYW47_10120, A0A4R5MDP5)
